A KEGG organism pathway
Organism: Lepidochelys kempii (Atlantic ridley) (Eukaryotes > Animals > Reptiles > Testudines)
Genes are placed on KEGG's reference pathway by orthology. The organism may not use every step.
Only part of this genome's gene assignments is listed here.

Interactions and regulation (reference wiring, genes placed by orthology)
Key: -> activation, -| inhibition, => induced expression, =| repressed expression, --- binding, -+- dissociation, ..> indirect effect, -/- lost interaction, ... state change.
SUGT1 -> NOD1
NOD1 -> ATG16L1; RIPK2/140896189 [RIPK2]
ATG16L1 --- ATG5; ATG12
ATG16L1 -> GABARAPL2 group (GABARAPL2, GABARAPL1, GABARAP, MAP1LC3B, MAP1LC3A, MAP1LC3C, 140901077 [MAP1LC], 140914423 [MAP1LC])
ATG12 -> GABARAPL2 group
ATG5 --- ATG12
ATG5 -> GABARAPL2 group
RIPK2/140896189 [RIPK2] -> IKBKG
IKBKG --- CHUK/IKBKB
CHUK/IKBKB phosphorylates NFKBIA/NFKBIB
NFKBIA/NFKBIB -+- NFKB1/RELA
NFKB1/RELA -> IL18; IL6; 140899483 [CCL5]
RIPK2/140896189 [RIPK2] -> TAB1/TAB2/TAB3; TRAF3
TAB1/TAB2/TAB3 --- MAP3K7
MAP3K7 -> CHUK/IKBKB; MAPK1/MAPK3; MAPK10/MAPK8/MAPK9; MAPK14 group (MAPK14, MAPK13, MAPK11, MAPK12) (phosphorylation)
MAPK1/MAPK3 -> JUN (phosphorylation)
JUN -> IL18; IL6; 140899483 [CCL5]
MAPK14 group -> JUN (phosphorylation)
MAPK10/MAPK8/MAPK9 -> JUN (phosphorylation)
XIAP -> RIPK2/140896189 [RIPK2] (ubiquitination)
BIRC2 -> RIPK2/140896189 [RIPK2] (ubiquitination)
140904190 [TRIP6] -> RIPK2/140896189 [RIPK2]
CARD9 -> RIPK2/140896189 [RIPK2]
TRAF2/TRAF5/TRAF6 -> RIPK2/140896189 [RIPK2]
TNFAIP3 -> RIPK2/140896189 [RIPK2]
IRF7 -> 140910972 [IFNA] group (140910972 [IFNA], 140911959 [IFNA], 140911965 [IFNA], 140912109 [IFNA], 140912111 [IFNA], 140912114 [IFNA], 140912118 [IFNA])
ATP -> P2RX7
Calcium cation -> CASR/140896556 [CASR]
CASR/140896556 [CASR] -> PLCB4 group (PLCB4, PLCB1, PLCB2, PLCB3)
PLCB4 group -> D-myo-Inositol 1,4,5-trisphosphate
D-myo-Inositol 1,4,5-trisphosphate -> ITPR1/ITPR2
ITPR1/ITPR2 -> Calcium cation
TLR4 -> TICAM1; MYD88
TICAM1 -> IRF7
MYD88 -> IRAK4
IRAK4 --- TRAF6
IRAK4 -> IKBKG
NFKBIA/NFKBIB -> NFKB1/RELA (dissociation)
TRAF6 --- IKBKG
140910972 [IFNA] group -> IFNAR1/IFNAR2
IFNAR1/IFNAR2 -> JAK1; TYK2
JAK1 --- TYK2
JAK1 -> STAT1/STAT2
NAMPT -> CYBB
CYBB --- CYBA
L-Homocysteine -> CYBB
RIPK1/RIPK3 -> DNM1L/140902170 [DNM1L]
TXNIP --- TXN2/TXN
RHOA/140901942 [RHOA] -> PKN1/PKN2
TBK1 -> IRF7; NFKB1/RELA
NFKB1/RELA -> 140910972 [IFNA] group

Genes
CTSB (140908486): cathepsin B [K01363; EC 3.4.22.1]
BCL2 (140907073): apoptosis regulator Bcl-2 [K02161]
FADD (140912802): FAS-associated death domain protein [K02373]
NFKB1 (140910269): nuclear factor NF-kappa-B p105 subunit [K02580]
NFKBIB (140902175): NF-kappa-B inhibitor beta [K02581]
RIPK1 (140907049): receptor-interacting serine/threonine-protein kinase 1 [K02861; EC 2.7.11.1]
TRAF2 (140899169): TNF receptor-associated factor 2 [K03173; EC 2.3.2.27]
TRAF3 (140913390): TNF receptor-associated factor 3 [K03174]
TRAF6 (140912842): TNF receptor-associated factor 6 [K03175; EC 2.3.2.27]
PANX1 (140909030): pannexin 1 [K03443]
NAMPT (140905339): nicotinamide phosphoribosyltransferase [K03462; EC 2.4.2.12]
TXN2 (140903582): thioredoxin [K03671]
TXN (140911791): thioredoxin [K03671]
MAPK1 (140898836): mitogen-activated protein kinase 1/3 [K04371; EC 2.7.11.24]
MAPK3 (140912264): mitogen-activated protein kinase 1/3 [K04371; EC 2.7.11.24]
TAB1 (140904281): TAK1-binding protein 1 [K04403]
TAB2 (140909100): TAK1-binding protein 2 [K04404]
MAP3K7 (140908862): mitogen-activated protein kinase kinase kinase 7 [K04427; EC 2.7.11.25]
MAPK10 (140910200): mitogen-activated protein kinase 8/9/10 (c-Jun N-terminal kinase) [K04440; EC 2.7.11.24]
MAPK8 (140914654): mitogen-activated protein kinase 8/9/10 (c-Jun N-terminal kinase) [K04440; EC 2.7.11.24]
MAPK9 (140915584): mitogen-activated protein kinase 8/9/10 (c-Jun N-terminal kinase) [K04440; EC 2.7.11.24]
MAPK14 (140901296): p38 MAP kinase [K04441; EC 2.7.11.24]
MAPK13 (140901317): p38 MAP kinase [K04441; EC 2.7.11.24]
MAPK11 (140905274): p38 MAP kinase [K04441; EC 2.7.11.24]
MAPK12 (140905275): p38 MAP kinase [K04441; EC 2.7.11.24]
JUN (140916229): transcription factor AP-1 [K04448]
CHUK (140914683): inhibitor of nuclear factor kappa-B kinase subunit alpha [K04467; EC 2.7.11.10]
140901942: Ras homolog gene family, member A [K04513]
RHOA (140914579): Ras homolog gene family, member A [K04513]
BCL2L1 (140896699): Bcl-2-like 1 (apoptosis regulator Bcl-X) [K04570]
140896556: calcium-sensing receptor [K04612]
CASR (140897679): calcium-sensing receptor [K04612]
XIAP (140917769): E3 ubiquitin-protein ligase XIAP [K04725; EC 2.3.2.27]
MYD88 (140907832): myeloid differentiation primary response protein MyD88 [K04729]
IRAK4 (140905196): interleukin-1 receptor-associated kinase 4 [K04733; EC 2.7.11.1]
NFKBIA (140913163): NF-kappa-B inhibitor alpha [K04734]
RELA (140914264): transcription factor p65 [K04735]
ITPR1 (140914101): inositol 1,4,5-triphosphate receptor type 1 [K04958]
ITPR2 (140900375): inositol 1,4,5-triphosphate receptor type 2 [K04959]
140899629: transient receptor potential cation channel subfamily V member 2 [K04971]
TRPM7 (140894979): transient receptor potential cation channel subfamily M member 7 [K04982; EC 2.7.11.1]
IFNAR1 (140918150): interferon receptor 1 [K05130]
IFNAR2 (140918182): interferon receptor 2 [K05131]
P2RX7 (140898581): P2X purinoceptor 7 [K05220]
IL6 (140907547): interleukin 6 [K05405]
TBK1 (140905154): TANK-binding kinase 1 [K05410; EC 2.7.11.10]
140910972: interferon epsilon-like [K05414]
140911959: interferon beta-like [K05414]
140911965: interferon beta-like [K05414]
140912109: interferon kappa-like [K05414]
140912111: interferon epsilon-like [K05414]
140912114: interferon beta-like [K05414]
140912118: interferon beta-like [K05414]
IL18 (140901624): interleukin 18 [K05482]
TICAM1 (140903191): toll-like receptor adapter molecule 1 [K05842]
PLCB4 (140909702): phosphatidylinositol phospholipase C, beta [K05858; EC 3.1.4.11]
PLCB1 (140909704): phosphatidylinositol phospholipase C, beta [K05858; EC 3.1.4.11]
PLCB2 (140913090): phosphatidylinositol phospholipase C, beta [K05858; EC 3.1.4.11]
PLCB3 (140914291): phosphatidylinositol phospholipase C, beta [K05858; EC 3.1.4.11]
VDAC1 (140915623): voltage-dependent anion channel protein 1 [K05862]
MFN2 (140899959): mitofusin 2 [K06030; EC 3.6.5.-]
PRKCD (140914478): novel protein kinase C delta type [K06068; EC 2.7.11.13]
PKN1 (140901109): serine/threonine-protein kinase N1 [K06071; EC 2.7.11.13]
YWHAE (140899814): 14-3-3 protein epsilon [K06630]
IKBKB (140903557): inhibitor of nuclear factor kappa-B kinase subunit beta [K07209; EC 2.7.11.10]
IKBKG (140902177): inhibitor of nuclear factor kappa-B kinase subunit gamma [K07210]
CYBA (140896413): cytochrome b-245, alpha polypeptide [K08009]
ATG12 (140911526): ubiquitin-like protein ATG12 [K08336]
ATG5 (140908895): autophagy-related protein 5 [K08339]
GABARAPL2 (140896490): GABA(A) receptor-associated protein [K08341]
GABARAPL1 (140898741): GABA(A) receptor-associated protein [K08341]
GABARAP (140904185): GABA(A) receptor-associated protein [K08341]
NOD1 (140907410): nucleotide-binding oligomerization domain-containing protein 1 [K08727]
140896189: receptor-interacting serine/threonine-protein kinase 2 [K08846; EC 2.7.11.1]
RIPK2 (140906539): receptor-interacting serine/threonine-protein kinase 2 [K08846; EC 2.7.11.1]
RIPK3 (140896652): receptor-interacting serine/threonine-protein kinase 3 [K08847; EC 2.7.11.1]
IRF7 (140912555): interferon regulatory factor 7 [K09447]
TRAF5 (140909511): TNF receptor-associated factor 5 [K09849]
TLR4 (140899100): toll-like receptor 4 [K10160]
MAP1LC3B (140896397): microtubule-associated protein 1 light chain [K10435]
MAP1LC3A (140897347): microtubule-associated protein 1 light chain [K10435]
140901077: microtubule-associated protein 1 light chain [K10435]
MAP1LC3C (140908301): microtubule-associated protein 1 light chain [K10435]
140914423: microtubule-associated protein 1 light chain [K10435]
JAK1 (140916198): Janus kinase 1 [K11217; EC 2.7.10.2]
TYK2 (140900646): non-receptor tyrosine-protein kinase TYK2 [K11219; EC 2.7.10.2]
STAT1 (140895750): signal transducer and activator of transcription 1 [K11220]
STAT2 (140900640): signal transducer and activator of transcription 2 [K11221]
TNFAIP3 (140909055): tumor necrosis factor, alpha-induced protein 3 [K11859; EC 3.4.19.12]
BRCC3 (140917518): BRCA1/BRCA2-containing complex subunit 3 [K11864; EC 3.4.19.-]
140899483: C-C motif chemokine 5 [K12499]
TANK (140895576): TRAF family member-associated NF-kappa-B activator [K12650]
NLRX1 (140901684): NLR family member X1 [K12653]
140904190: thyroid receptor-interacting protein 6 [K12792]
TAB3 (140916318): TAK1-binding protein 3 [K12793]
CARD9 (140899309): caspase recruitment domain-containing protein 9 [K12794]
SUGT1 (140911898): suppressor of G2 allele of SKP1 [K12795]
140912351: apoptosis-associated speck-like protein containing a CARD [K12799]
140898477: caspase recruitment domain-containing protein 8 [K12801]
PSTPIP1 (140894822): proline-serine-threonine phosphatase interacting protein 1 [K12804]
VDAC2 (140914696): voltage-dependent anion channel protein 2 [K15040]
BIRC2 (140909272): baculoviral IAP repeat-containing protein 2/3 [K16060]
DNM1L (140902133): dynamin 1-like protein [K17065; EC 3.6.5.5]
140902170: dynamin 1-like protein [K17065; EC 3.6.5.5]
DHX33 (140899859): ATP-dependent RNA helicase DHX33 [K17820; EC 5.6.2.6]
ATG16L1 (140917405): autophagy-related protein 16-1 [K17890]
NEK7 (140915994): serine/threonine-protein kinase Nek7 [K20876; EC 2.7.11.34]
TXNIP (140902870): thioredoxin-interacting protein [K20910]
TP53BP1 (140895193): tumor suppressor p53-binding protein 1 [K20915]
140917150: mitofusin 1 [K21356; EC 3.6.5.-]
CYBB (140916541): NADPH oxidase 2 [K21421; EC 1.-.-.-]
PKN2 (140916100): serine/threonine-protein kinase N2 [K23691; EC 2.7.11.13]

Name of this pathway: NOD-like receptor signaling pathway - Lepidochelys kempii (Atlantic ridley)
KEGG pathway lkp04621
Class: Organismal Systems > Immune system
